Thiamine metabolism - Bathycoccus prasinos
KEGG pathway bpg00730
Organism: Bathycoccus prasinos (Eukaryotes > Plants > Green algae > Mamiellophyceae)
The steps and any description are KEGG's general ones. This genome's genes are matched to them by orthology.
Class: Metabolism > Metabolism of cofactors and vitamins

[Reactions]
- Thiamin monophosphate => Thiamine. Thiamin monophosphate + H2O <=> Thiamine + Orthophosphate (R02135, EC 3.1.3.100). Catalysed by ribosome biogenesis GTPase / thiamine phosphate phosphatase: Bathy11g00100.
- Thiamin diphosphate => Thiamin monophosphate. Thiamin diphosphate + H2O <=> Thiamin monophosphate + Orthophosphate (R00615, EC 3.6.1.-). Catalysed by ribosome biogenesis GTPase / thiamine phosphate phosphatase: Bathy11g00100.
- Thiamin diphosphate => Thiamin triphosphate. Thiamin diphosphate + ADP <=> Thiamin triphosphate + AMP (R11319, EC 2.7.4.3). Catalysed by adenylate kinase: Bathy03g00660, Bathy04g00100, Bathy04g03910, Bathy10g02200.
- D-Glyceraldehyde 3-phosphate + Pyruvate => 1-Deoxy-D-xylulose 5-phosphate. Pyruvate + D-Glyceraldehyde 3-phosphate <=> 1-Deoxy-D-xylulose 5-phosphate + CO2 (R05636, EC 2.2.1.7). Catalysed by 1-deoxy-D-xylulose-5-phosphate synthase: DXPS (Bathy14g03060).
- [Enzyme]-cysteine + L-Cysteine => [Enzyme]-S-sulfanylcysteine. [Enzyme]-cysteine + L-Cysteine <=> [Enzyme]-S-sulfanylcysteine + L-Alanine (R07460, EC 2.8.1.7). Catalysed by cysteine desulfurase: Bathy09g02360, Bathy10g00910.
